Lipoic acid metabolism - Thermobifida alba
KEGG pathway talx00785
Organism: Thermobifida alba (Prokaryotes > Bacteria > Actinomycetota > Thermobifida)
Genes are placed on KEGG's reference pathway by orthology. The organism may not use every step.
Only part of this genome's gene assignments is listed here.
Class: Metabolism > Metabolism of cofactors and vitamins

## Pyruvate oxidation, pyruvate => acetyl-CoA (module M00307, complete in this genome)
1. Pyruvate + Thiamin diphosphate => 2-(alpha-Hydroxyethyl)thiamine diphosphate. Pyruvate + Thiamin diphosphate <=> 2-(alpha-Hydroxyethyl)thiamine diphosphate + CO2 (R00014, EC 1.2.4.1). Catalysed by pyruvate dehydrogenase E1 component subunit alpha: pdhA (FOF52_16585); pyruvate dehydrogenase E1 component subunit beta: FOF52_16590.
2. 2-(alpha-Hydroxyethyl)thiamine diphosphate + Enzyme N6-(lipoyl)lysine <=> [Dihydrolipoyllysine-residue acetyltransferase] S-acetyldihydrolipoyllysine + Thiamin diphosphate (R03270, EC 1.2.4.1). Catalysed by pyruvate dehydrogenase E1 component subunit alpha: pdhA; pyruvate dehydrogenase E1 component subunit beta: FOF52_16590.
3. [Dihydrolipoyllysine-residue acetyltransferase] S-acetyldihydrolipoyllysine => Acetyl-CoA + Enzyme N6-(dihydrolipoyl)lysine. Acetyl-CoA + Enzyme N6-(dihydrolipoyl)lysine <=> CoA + [Dihydrolipoyllysine-residue acetyltransferase] S-acetyldihydrolipoyllysine (R02569, EC 2.3.1.12). Catalysed by pyruvate dehydrogenase E2 component (dihydrolipoyllysine-residue acetyltransferase): sucB (FOF52_01725), FOF52_16595.
  Alternative to steps 1-3: Pyruvate => Acetyl-CoA. Pyruvate + CoA + NAD+ <=> Acetyl-CoA + CO2 + NADH + H+ (R00209, EC 1.2.1.104). Catalysed by pyruvate dehydrogenase E1 component subunit alpha: pdhA; pyruvate dehydrogenase E1 component subunit beta: FOF52_16590; dihydrolipoyl dehydrogenase: lpdA (FOF52_01730); pyruvate dehydrogenase E2 component (dihydrolipoyllysine-residue acetyltransferase): sucB, FOF52_16595.
4. Enzyme N6-(dihydrolipoyl)lysine <=> Enzyme N6-(lipoyl)lysine. Enzyme N6-(dihydrolipoyl)lysine + NAD+ <=> Enzyme N6-(lipoyl)lysine + NADH + H+ (R07618, EC 1.8.1.4). Catalysed by dihydrolipoyl dehydrogenase: lpdA.

## Lipoic acid biosynthesis, plants and bacteria, octanoyl-ACP => dihydrolipoyl-E2/H (module M00881, complete in this genome)
1. Octanoyl-[acp] => [Lipoyl-carrier protein E2]-N6-octanoyl-L-lysine. Octanoyl-[acp] + Lipoyl-carrier protein E2 <=> [Lipoyl-carrier protein E2]-N6-octanoyl-L-lysine + Acyl-carrier protein (R12427, EC 2.3.1.181). Catalysed by lipoyl(octanoyl) transferase: lipB (FOF52_01720).
2. [Lipoyl-carrier protein E2]-N6-octanoyl-L-lysine => Enzyme N6-(dihydrolipoyl)lysine. [Lipoyl-carrier protein E2]-N6-octanoyl-L-lysine + [Fe-S] cluster scaffold protein carrying a [4Fe-4S]2+ cluster + 2 S-Adenosyl-L-methionine + 2 Reduced [2Fe-2S] ferredoxin + 8 H+ <=> Enzyme N6-(dihydrolipoyl)lysine + [Fe-S] cluster scaffold protein + 2 Hydrogen sulfide + 4 Fe2+ + 2 L-Methionine + 2 5'-Deoxyadenosine + 2 Oxidized [2Fe-2S] ferredoxin (R12423, EC 2.8.1.8). Catalysed by lipoyl synthase: lipA (FOF52_01715).
3. From the substrate of step 1: Octanoyl-[acp] => [Glycine cleavage system H]-N6-octanoyl-L-lysine. Octanoyl-[acp] + Glycine cleavage system H <=> [Glycine cleavage system H]-N6-octanoyl-L-lysine + Acyl-carrier protein (R12428, EC 2.3.1.181). Catalysed by lipoyl(octanoyl) transferase: lipB.
4. [Glycine cleavage system H]-N6-octanoyl-L-lysine => Dihydrolipoylprotein. [Glycine cleavage system H]-N6-octanoyl-L-lysine + [Fe-S] cluster scaffold protein carrying a [4Fe-4S]2+ cluster + 2 S-Adenosyl-L-methionine + 2 Reduced [2Fe-2S] ferredoxin + 8 H+ <=> Dihydrolipoylprotein + [Fe-S] cluster scaffold protein + 2 Hydrogen sulfide + 4 Fe2+ + 2 L-Methionine + 2 5'-Deoxyadenosine + 2 Oxidized [2Fe-2S] ferredoxin (R12424, EC 2.8.1.8). Catalysed by lipoyl synthase: lipA.

## Glycine cleavage system (module M00621, complete in this genome)
1. Glycine + Lipoylprotein <=> [Protein]-S8-aminomethyldihydrolipoyllysine + CO2 (R03425, EC 1.4.4.2). Catalysed by glycine cleavage system P protein (glycine dehydrogenase): gcvP (FOF52_04190).
2. [Protein]-S8-aminomethyldihydrolipoyllysine + Tetrahydrofolate <=> Dihydrolipoylprotein + 5,10-Methylenetetrahydrofolate + Ammonia (R04125, EC 2.1.2.10). Catalysed by glycine cleavage system T protein (aminomethyltransferase): gcvT (FOF52_11940).
3. Dihydrolipoylprotein <=> Lipoylprotein. Dihydrolipoylprotein + NAD+ <=> Lipoylprotein + NADH + H+ (R03815, EC 1.8.1.4). Catalysed by dihydrolipoyl dehydrogenase: lpdA.
4. From the substrate of step 2: Glycine + Tetrahydrofolate => Ammonia + 5,10-Methylenetetrahydrofolate. Glycine + Tetrahydrofolate + NAD+ <=> 5,10-Methylenetetrahydrofolate + Ammonia + CO2 + NADH + H+ (R01221, EC 1.4.1.27). Catalysed by glycine cleavage system P protein (glycine dehydrogenase): gcvP; dihydrolipoyl dehydrogenase: lpdA; glycine cleavage system T protein (aminomethyltransferase): gcvT; glycine cleavage system H protein: gcvH (FOF52_11945).

## Further reactions
  Links Thiamin diphosphate + 3-Methyl-2-oxobutanoic acid and 2-Methyl-1-hydroxypropyl-ThPP. 3-Methyl-2-oxobutanoic acid + Thiamin diphosphate <=> 2-Methyl-1-hydroxypropyl-ThPP + CO2 (R07599, EC 1.2.4.4). Catalysed by 2-oxoisovalerate dehydrogenase E1 component subunit alpha: pdhA (FOF52_18445); 2-oxoisovalerate dehydrogenase E1 component subunit beta: FOF52_18450.
  Links 2-Methyl-1-hydroxypropyl-ThPP + Enzyme N6-(lipoyl)lysine and Thiamin diphosphate + [Dihydrolipoyllysine-residue (2-methylpropanoyl)transferase] S-(2-methylpropanoyl)dihydrolipoyllysine. 2-Methyl-1-hydroxypropyl-ThPP + Enzyme N6-(lipoyl)lysine <=> [Dihydrolipoyllysine-residue (2-methylpropanoyl)transferase] S-(2-methylpropanoyl)dihydrolipoyllysine + Thiamin diphosphate (R07600, EC 1.2.4.4). Catalysed by 2-oxoisovalerate dehydrogenase E1 component subunit alpha: pdhA; 2-oxoisovalerate dehydrogenase E1 component subunit beta: FOF52_18450.
  Links Thiamin diphosphate + 4-Methyl-2-oxopentanoate and 3-Methyl-1-hydroxybutyl-ThPP. 4-Methyl-2-oxopentanoate + Thiamin diphosphate <=> 3-Methyl-1-hydroxybutyl-ThPP + CO2 (R07601, EC 1.2.4.4). Catalysed by 2-oxoisovalerate dehydrogenase E1 component subunit alpha: pdhA; 2-oxoisovalerate dehydrogenase E1 component subunit beta: FOF52_18450.
  Links 3-Methyl-1-hydroxybutyl-ThPP + Enzyme N6-(lipoyl)lysine and Thiamin diphosphate + [Dihydrolipoyllysine-residue (2-methylpropanoyl)transferase] S-(3-methylbutanoyl)dihydrolipoyllysine. 3-Methyl-1-hydroxybutyl-ThPP + Enzyme N6-(lipoyl)lysine <=> [Dihydrolipoyllysine-residue (2-methylpropanoyl)transferase] S-(3-methylbutanoyl)dihydrolipoyllysine + Thiamin diphosphate (R07602, EC 1.2.4.4). Catalysed by 2-oxoisovalerate dehydrogenase E1 component subunit alpha: pdhA; 2-oxoisovalerate dehydrogenase E1 component subunit beta: FOF52_18450.
  Links Thiamin diphosphate + (S)-3-Methyl-2-oxopentanoic acid and 2-Methyl-1-hydroxybutyl-ThPP. (S)-3-Methyl-2-oxopentanoic acid + Thiamin diphosphate <=> 2-Methyl-1-hydroxybutyl-ThPP + CO2 (R07603, EC 1.2.4.4). Catalysed by 2-oxoisovalerate dehydrogenase E1 component subunit alpha: pdhA; 2-oxoisovalerate dehydrogenase E1 component subunit beta: FOF52_18450.
  Links 2-Methyl-1-hydroxybutyl-ThPP + Enzyme N6-(lipoyl)lysine and Thiamin diphosphate + [Dihydrolipoyllysine-residue (2-methylpropanoyl)transferase] S-(2-methylbutanoyl)dihydrolipoyllysine. 2-Methyl-1-hydroxybutyl-ThPP + Enzyme N6-(lipoyl)lysine <=> [Dihydrolipoyllysine-residue (2-methylpropanoyl)transferase] S-(2-methylbutanoyl)dihydrolipoyllysine + Thiamin diphosphate (R07604, EC 1.2.4.4). Catalysed by 2-oxoisovalerate dehydrogenase E1 component subunit alpha: pdhA; 2-oxoisovalerate dehydrogenase E1 component subunit beta: FOF52_18450.

## Modules complete in this genome
  Glycine cleavage system (M00621)
  Pyruvate oxidation, pyruvate => acetyl-CoA (M00307)
  Lipoic acid biosynthesis, plants and bacteria, octanoyl-ACP => dihydrolipoyl-E2/H (M00881)
